Lysine biosynthesis - Prauserella marina
KEGG pathway pmad00300
Organism: Prauserella marina (Prokaryotes > Bacteria > Actinomycetota > Prauserella)
Genes are placed on KEGG's reference pathway by orthology. The organism may not use every step.
Class: Metabolism > Amino acid metabolism

Lysine biosynthesis, succinyl-DAP pathway, aspartate => lysine (module M00016, complete in this genome)
Step 1: L-Aspartate => 4-Phospho-L-aspartate. ATP + L-Aspartate <=> ADP + 4-Phospho-L-aspartate (R00480, EC 2.7.2.4). Catalysed by aspartate kinase: BAY61_17725, BAY61_29375.
Step 2: 4-Phospho-L-aspartate => L-Aspartate 4-semialdehyde. L-Aspartate 4-semialdehyde + Orthophosphate + NADP+ <=> 4-Phospho-L-aspartate + NADPH + H+ (R02291, EC 1.2.1.11). Catalysed by aspartate-semialdehyde dehydrogenase: BAY61_17730, BAY61_29370.
Step 3: L-Aspartate 4-semialdehyde => (2S,4S)-4-Hydroxy-2,3,4,5-tetrahydrodipicolinate. L-Aspartate 4-semialdehyde + Pyruvate <=> (2S,4S)-4-Hydroxy-2,3,4,5-tetrahydrodipicolinate + H2O (R10147, EC 4.3.3.7). Catalysed by 4-hydroxy-tetrahydrodipicolinate synthase: BAY61_05695, BAY61_08815, BAY61_10525, BAY61_12810, BAY61_18810.
Step 4: (2S,4S)-4-Hydroxy-2,3,4,5-tetrahydrodipicolinate => 2,3,4,5-Tetrahydrodipicolinate. 2,3,4,5-Tetrahydrodipicolinate + NAD+ + H2O <=> (2S,4S)-4-Hydroxy-2,3,4,5-tetrahydrodipicolinate + NADH + H+ (R04198, EC 1.17.1.8). Catalysed by 4-hydroxy-tetrahydrodipicolinate reductase: BAY61_10435. Alternatively: 2,3,4,5-Tetrahydrodipicolinate + NADP+ + H2O <=> (2S,4S)-4-Hydroxy-2,3,4,5-tetrahydrodipicolinate + NADPH + H+ (R04199, EC 1.17.1.8). Catalysed by 4-hydroxy-tetrahydrodipicolinate reductase: BAY61_10435.
Step 5: 2,3,4,5-Tetrahydrodipicolinate => N-Succinyl-2-L-amino-6-oxoheptanedioate. Succinyl-CoA + 2,3,4,5-Tetrahydrodipicolinate + H2O <=> CoA + N-Succinyl-2-L-amino-6-oxoheptanedioate (R04365, EC 2.3.1.117). Catalysed by 2,3,4,5-tetrahydropyridine-2,6-dicarboxylate N-succinyltransferase: BAY61_04020.
Step 6: N-Succinyl-2-L-amino-6-oxoheptanedioate <=> N-Succinyl-LL-2,6-diaminoheptanedioate. N-Succinyl-LL-2,6-diaminoheptanedioate + 2-Oxoglutarate <=> N-Succinyl-2-L-amino-6-oxoheptanedioate + L-Glutamate (R04475, EC 2.6.1.17). Catalysed by acetylornithine/N-succinyldiaminopimelate aminotransferase: BAY61_21315; N-succinyldiaminopimelate aminotransferase: BAY61_01680.
Step 7: N-Succinyl-LL-2,6-diaminoheptanedioate => LL-2,6-Diaminoheptanedioate. N-Succinyl-LL-2,6-diaminoheptanedioate + H2O <=> Succinate + LL-2,6-Diaminoheptanedioate (R02734, EC 3.5.1.18). Catalysed by succinyl-diaminopimelate desuccinylase: BAY61_02005, BAY61_04030.
Step 8: LL-2,6-Diaminoheptanedioate <=> meso-2,6-Diaminoheptanedioate (R02735, EC 5.1.1.7). Catalysed by diaminopimelate epimerase: BAY61_23575.
Step 9: meso-2,6-Diaminoheptanedioate => L-Lysine. meso-2,6-Diaminoheptanedioate <=> L-Lysine + CO2 (R00451, EC 4.1.1.20). Catalysed by diaminopimelate decarboxylase: BAY61_13300, BAY61_25565.

Further reactions
2-Oxoadipate <=> L-2-Aminoadipate. L-2-Aminoadipate + 2-Oxoglutarate <=> 2-Oxoadipate + L-Glutamate (R01939, EC 2.6.1.39). Catalysed by 2-aminoadipate transaminase: BAY61_31670.
meso-2,6-Diaminoheptanedioate => UDP-N-acetylmuramoyl-L-alanyl-gamma-D-glutamyl-meso-2,6-diaminopimelate. ATP + UDP-N-acetylmuramoyl-L-alanyl-D-glutamate + meso-2,6-Diaminoheptanedioate <=> ADP + Orthophosphate + UDP-N-acetylmuramoyl-L-alanyl-gamma-D-glutamyl-meso-2,6-diaminopimelate (R02788, EC 6.3.2.13). Catalysed by UDP-N-acetylmuramoyl-L-alanyl-D-glutamate--2,6-diaminopimelate ligase: BAY61_23340.
UDP-N-acetylmuramoyl-L-alanyl-gamma-D-glutamyl-meso-2,6-diaminopimelate => UDP-N-acetylmuramoyl-L-alanyl-D-glutamyl-6-carboxy-L-lysyl-D-alanyl-D-alanine. ATP + UDP-N-acetylmuramoyl-L-alanyl-gamma-D-glutamyl-meso-2,6-diaminopimelate + D-Alanyl-D-alanine <=> ADP + Orthophosphate + UDP-N-acetylmuramoyl-L-alanyl-D-glutamyl-6-carboxy-L-lysyl-D-alanyl-D-alanine (R04617, EC 6.3.2.10). Catalysed by UDP-N-acetylmuramoyl-tripeptide--D-alanyl-D-alanine ligase: BAY61_23335.
L-Homoserine <=> L-Aspartate 4-semialdehyde. L-Homoserine + NAD+ <=> L-Aspartate 4-semialdehyde + NADH + H+ (R01773, EC 1.1.1.3). Catalysed by homoserine dehydrogenase: BAY61_25560.
L-Homoserine <=> L-Aspartate 4-semialdehyde. L-Homoserine + NADP+ <=> L-Aspartate 4-semialdehyde + NADPH + H+ (R01775, EC 1.1.1.3). Catalysed by homoserine dehydrogenase: BAY61_25560.

Modules complete in this genome
Lysine biosynthesis, succinyl-DAP pathway, aspartate => lysine (M00016)
